Lysine degradation - Vibrio fluvialis
KEGG pathway vfl00310
Organism: Vibrio fluvialis (Prokaryotes > Bacteria > other Gammaproteobacteria > Vibrio)
The steps and any description are KEGG's general ones. This genome's genes are matched to them by orthology.
Only part of this genome's gene assignments is listed here.
Class: Metabolism > Amino acid metabolism

Reactions:
5-Aminopentanoate <=> 5-Oxopentanoate. 5-Aminopentanoate + 2-Oxoglutarate <=> 5-Oxopentanoate + L-Glutamate (R02274, EC 2.6.1.48). Catalysed by 4-aminobutyrate aminotransferase / (S)-3-amino-2-methylpropionate transaminase / 5-aminovalerate transaminase: gabT (AL536_09020), gabT (AL536_14575).
5-Oxopentanoate <=> Glutarate. 5-Oxopentanoate + NAD+ + H2O <=> Glutarate + NADH + H+ (R02401, EC 1.2.1.20). Catalysed by succinate-semialdehyde dehydrogenase / glutarate-semialdehyde dehydrogenase: gabD (AL536_09025), gabD (AL536_14580), gabD (AL536_15070).
(S)-2-Hydroxyglutarate => 2-Oxoglutarate. (S)-2-Hydroxyglutarate + Quinone <=> 2-Oxoglutarate + Hydroquinone (R12217, EC 1.1.5.13). Catalysed by (S)-2-hydroxyglutarate dehydrogenase: AL536_06540.
Crotonoyl-CoA => (S)-3-Hydroxybutanoyl-CoA. (S)-3-Hydroxybutanoyl-CoA <=> Crotonoyl-CoA + H2O (R03026, EC 4.2.1.17). Catalysed by 3-hydroxyacyl-CoA dehydrogenase / enoyl-CoA hydratase / 3-hydroxybutyryl-CoA epimerase: AL536_15880; 3-hydroxyacyl-CoA dehydrogenase / enoyl-CoA hydratase / 3-hydroxybutyryl-CoA epimerase / enoyl-CoA isomerase: fadB (AL536_20400).
(S)-3-Hydroxybutanoyl-CoA <=> Acetoacetyl-CoA. (S)-3-Hydroxybutanoyl-CoA + NAD+ <=> Acetoacetyl-CoA + NADH + H+ (R01975, EC 1.1.1.35). Catalysed by 3-hydroxyacyl-CoA dehydrogenase / enoyl-CoA hydratase / 3-hydroxybutyryl-CoA epimerase: AL536_15880; 3-hydroxyacyl-CoA dehydrogenase / enoyl-CoA hydratase / 3-hydroxybutyryl-CoA epimerase / enoyl-CoA isomerase: fadB.
Acetoacetyl-CoA => Acetyl-CoA. 2 Acetyl-CoA <=> CoA + Acetoacetyl-CoA (R00238, EC 2.3.1.9). Catalysed by acetyl-CoA C-acetyltransferase: AL536_02950, AL536_05220.
L-Lysine <=> D-Lysine (R00460, EC 5.1.1.10). Catalysed by amino-acid racemase: AL536_14930; amino-acid racemase: alr (AL536_02260).
[Dihydrolipoyllysine-residue succinyltransferase] S-glutaryldihydrolipoyllysine => Glutaryl-CoA. Glutaryl-CoA + Enzyme N6-(dihydrolipoyl)lysine <=> CoA + [Dihydrolipoyllysine-residue succinyltransferase] S-glutaryldihydrolipoyllysine (R02571, EC 2.3.1.61). Catalysed by 2-oxoglutarate dehydrogenase E2 component (dihydrolipoamide succinyltransferase): AL536_10035.
Enzyme N6-(dihydrolipoyl)lysine => Enzyme N6-(lipoyl)lysine. Enzyme N6-(dihydrolipoyl)lysine + NAD+ <=> Enzyme N6-(lipoyl)lysine + NADH + H+ (R07618, EC 1.8.1.4). Catalysed by dihydrolipoyl dehydrogenase: lpdA (AL536_08215).
